EMBL GEMs Martelella mediterranea DSM 17316 MACL11: Glycerophospholipid metabolism
Organism: Martelella mediterranea DSM 17316 MACL11
128 reactions and 21 genes.
The model file names no subsystems; reactions are grouped by the subsystem or pathway that their identifiers have in BiGG, VMH, KEGG or MetaCyc, so a group may be only a fragment of its pathway.

1. 2-acyl-glycerophospho-ethanolamine acyltransferase (n-C16:0) (2AGPEAT160), EC 2.3.1.40
   2-Acyl-sn-glycero-3-phosphoethanolamine (n-C16:0) + ATP + Hexadecanoate (n-C16:0) => AMP + Phosphatidylethanolamine (dihexadecanoyl, n-C16:0) + Diphosphate  (cytosol)
   Genes: WP_018062807.1 or WP_018066703.1

2. 2-acyl-glycerophospho-ethanolamine acyltransferase (n-C18:0) (2AGPEAT180), EC 2.3.1.40
   2-Acyl-sn-glycero-3-phosphoethanolamine (n-C18:0) + ATP + Octadecanoate (n-C18:0) => AMP + Phosphatidylethanolamine (dioctadecanoyl, n-C18:0) + Diphosphate  (cytosol)
   Genes: WP_018062807.1 or WP_018066703.1

3. Acyl-(acyl carrier protein):phosphate acyltransferase (C12:0) (ACPPAT120)
   Dodecanoyl-ACP (n-C12:0ACP) + H+ + Phosphate => Acyl carrier protein + Dodecanoly-phosphate (n-C12:0)  (cytosol)
   Genes: WP_026173129.1 or (WP_018062986.1 and WP_026173129.1)

4. Acyl-phosphate:glycerol-3-phosphate acyltransferase (C12:0) (APG3PAT120)
   Dodecanoly-phosphate (n-C12:0) + Glycerol 3-phosphate => 1-dodecanoyl-sn-glycerol 3-phosphate + H+ + Phosphate  (cytosol)
   Genes: WP_018066737.1

5. 1-tetradecanoyl-sn-glycerol 3-phosphate O-acyltransferase (n-C12:0) (AGPAT120), EC 2.3.1.51
   1-dodecanoyl-sn-glycerol 3-phosphate + Dodecanoyl-ACP (n-C12:0ACP) => Acyl carrier protein + 1,2-didodecanoyl-sn-glycerol 3-phosphate  (cytosol)
   Genes: WP_018063858.1

6. CDP-diacylglycerol synthetase (n-C12:0) (DASYN120), EC 2.7.7.41
   CTP + H+ + 1,2-didodecanoyl-sn-glycerol 3-phosphate => CDP-1,2-didodecanoylglycerol + Diphosphate  (cytosol)
   Genes: WP_018064166.1 or WP_018066704.1

7. Phosphatidylglycerol synthase (n-C12:0) (PGSA120), EC 2.7.8.5
   CDP-1,2-didodecanoylglycerol + Glycerol 3-phosphate => CMP + H+ + Phosphatidylglycerophosphate (didodecanoyl, n-C12:0)  (cytosol)
   Genes: WP_018064137.1 or WP_018064255.1

8. Phosphatidylglycerol phosphate phosphatase (n-C14:0) (PGPP120), EC 3.1.3.27
   H2O + Phosphatidylglycerophosphate (didodecanoyl, n-C12:0) => Phosphatidylglycerol (didodecanoyl, n-C12:0) + Phosphate  (cytosol)

9. Phosphatidylserine syntase (n-C12:0) (PSSA120), EC 2.7.8.8
   CDP-1,2-didodecanoylglycerol + L-Serine => CMP + H+ + Phosphatidylserine (didodecanoyl, n-C12:0)  (cytosol)
   Genes: WP_026173358.1

10. Phosphatidylserine decarboxylase (n-C12:0) (PSD120), EC 4.1.1.65
   H+ + Phosphatidylserine (didodecanoyl, n-C12:0) => CO2 + Phosphatidylethanolamine (didodecanoyl, n-C12:0)  (cytosol)
   Genes: WP_079920793.1

11. Phosphatidate phosphatase (n-C12:0) (PAPA120)
   H2O + 1,2-didodecanoyl-sn-glycerol 3-phosphate => 1,2-Diacyl-sn-glycerol (didodecanoyl, n-C12:0) + Phosphate  (cytosol)

12. Diacylglycerol kinase (n-C12:0) (DAGK120)
   1,2-Diacyl-sn-glycerol (didodecanoyl, n-C12:0) + ATP => ADP + H+ + 1,2-didodecanoyl-sn-glycerol 3-phosphate  (cytosol)
   Genes: WP_018066344.1

13. Acyl-(acyl carrier protein):phosphate acyltransferase (C14:0) (ACPPAT140)
   H+ + Myristoyl-ACP (n-C14:0ACP) + Phosphate => Acyl carrier protein + Tetradecanoyl-phosphate (n-C14:0)  (cytosol)
   Genes: WP_026173129.1 or (WP_018062986.1 and WP_026173129.1)

14. Acyl-phosphate:glycerol-3-phosphate acyltransferase (C14:0) (APG3PAT140)
   Glycerol 3-phosphate + Tetradecanoyl-phosphate (n-C14:0) => 1-tetradecanoyl-sn-glycerol 3-phosphate + H+ + Phosphate  (cytosol)
   Genes: WP_018066737.1

15. 1-tetradecanoyl-sn-glycerol 3-phosphate O-acyltransferase (n-C14:0) (AGPAT140), EC 2.3.1.51
   1-tetradecanoyl-sn-glycerol 3-phosphate + Myristoyl-ACP (n-C14:0ACP) => Acyl carrier protein + 1,2-ditetradecanoyl-sn-glycerol 3-phosphate  (cytosol)
   Genes: WP_018063858.1

16. CDP-diacylglycerol synthetase (n-C14:0) (DASYN140), EC 2.7.7.41
   CTP + H+ + 1,2-ditetradecanoyl-sn-glycerol 3-phosphate => CDP-1,2-ditetradecanoylglycerol + Diphosphate  (cytosol)
   Genes: WP_018064166.1 or WP_018066704.1

17. Phosphatidylglycerol synthase (n-C14:0) (PGSA140)
   CDP-1,2-ditetradecanoylglycerol + Glycerol 3-phosphate => CMP + H+ + Phosphatidylglycerophosphate (ditetradecanoyl, n-C14:0)  (cytosol)
   Genes: WP_018064137.1 or WP_018064255.1

18. Phosphatidylglycerol phosphate phosphatase (n-C14:0) (PGPP140)
   H2O + Phosphatidylglycerophosphate (ditetradecanoyl, n-C14:0) => Phosphatidylglycerol (ditetradecanoyl, n-C14:0) + Phosphate  (cytosol)

19. Phosphatidylserine syntase (n-C14:0) (PSSA140)
   CDP-1,2-ditetradecanoylglycerol + L-Serine => CMP + H+ + Phosphatidylserine (ditetradecanoyl, n-C14:0)  (cytosol)
   Genes: WP_026173358.1

20. Phosphatidylserine decarboxylase (n-C14:0) (PSD140)
   H+ + Phosphatidylserine (ditetradecanoyl, n-C14:0) => CO2 + Phosphatidylethanolamine (ditetradecanoyl, n-C14:0)  (cytosol)
   Genes: WP_079920793.1

21. Phosphatidate phosphatase (n-C14:0) (PAPA140)
   H2O + 1,2-ditetradecanoyl-sn-glycerol 3-phosphate => 1,2-Diacyl-sn-glycerol (ditetradecanoyl, n-C14:0) + Phosphate  (cytosol)

22. Diacylglycerol kinase (n-C14:0) (DAGK140)
   1,2-Diacyl-sn-glycerol (ditetradecanoyl, n-C14:0) + ATP => ADP + H+ + 1,2-ditetradecanoyl-sn-glycerol 3-phosphate  (cytosol)
   Genes: WP_018066344.1

23. Acyl-(acyl carrier protein):phosphate acyltransferase (C14:1) (ACPPAT141)
   H+ + Phosphate + Cis-tetradec-7-enoyl-[acyl-carrier protein] (n-C14:1) => Acyl carrier protein + Tetradecanoyl-phosphate (n-C14:1)  (cytosol)
   Genes: WP_026173129.1 or (WP_018062986.1 and WP_026173129.1)

24. Acyl-phosphate:glycerol-3-phosphate acyltransferase (C14:1) (APG3PAT141)
   Glycerol 3-phosphate + Tetradecanoyl-phosphate (n-C14:1) => 1-tetradec-7-enoyl-sn-glycerol 3-phosphate + H+ + Phosphate  (cytosol)
   Genes: WP_018066737.1

25. 1-tetradec-7-enoyl-sn-glycerol 3-phosphate O-acyltransferase (n-C14:1) (AGPAT141), EC 2.3.1.51
   1-tetradec-7-enoyl-sn-glycerol 3-phosphate + Cis-tetradec-7-enoyl-[acyl-carrier protein] (n-C14:1) => Acyl carrier protein + 1,2-ditetradec-7-enoyl-sn-glycerol 3-phosphate  (cytosol)
   Genes: WP_018063858.1

26. CDP-diacylglycerol synthetase (n-C14:1) (DASYN141), EC 2.7.7.41
   CTP + H+ + 1,2-ditetradec-7-enoyl-sn-glycerol 3-phosphate => CDP-1,2-ditetradec-7-enoylglycerol + Diphosphate  (cytosol)
   Genes: WP_018064166.1 or WP_018066704.1

27. Phosphatidylglycerol synthase (n-C14:1) (PGSA141)
   CDP-1,2-ditetradec-7-enoylglycerol + Glycerol 3-phosphate => CMP + H+ + Phosphatidylglycerophosphate (ditetradec-7-enoyl, n-C14:1)  (cytosol)
   Genes: WP_018064137.1 or WP_018064255.1

28. Phosphatidylglycerol phosphate phosphatase (n-C14:1) (PGPP141)
   H2O + Phosphatidylglycerophosphate (ditetradec-7-enoyl, n-C14:1) => Phosphatidylglycerol (ditetradec-7-enoyl, n-C14:1) + Phosphate  (cytosol)

29. Phosphatidylserine syntase (n-C14:1) (PSSA141)
   CDP-1,2-ditetradec-7-enoylglycerol + L-Serine => CMP + H+ + Phosphatidylserine (ditetradec-7-enoyl, n-C14:1)  (cytosol)
   Genes: WP_026173358.1

30. Phosphatidylserine decarboxylase (n-C14:1) (PSD141)
   H+ + Phosphatidylserine (ditetradec-7-enoyl, n-C14:1) => CO2 + Phosphatidylethanolamine (ditetradec-7-enoyl, n-C14:1)  (cytosol)
   Genes: WP_079920793.1

31. Phosphatidate phosphatase (n-C14:1) (PAPA141)
   H2O + 1,2-ditetradec-7-enoyl-sn-glycerol 3-phosphate => 1,2-Diacyl-sn-glycerol (ditetradec-7-enoyl, n-C14:1) + Phosphate  (cytosol)

32. Diacylglycerol kinase (n-C14:1) (DAGK141)
   1,2-Diacyl-sn-glycerol (ditetradec-7-enoyl, n-C14:1) + ATP => ADP + H+ + 1,2-ditetradec-7-enoyl-sn-glycerol 3-phosphate  (cytosol)
   Genes: WP_018066344.1

33. Acyl-(acyl carrier protein):phosphate acyltransferase (C16:0) (ACPPAT160)
   H+ + Palmitoyl-ACP (n-C16:0ACP) + Phosphate => Acyl carrier protein + Hexadecanoyl-phosphate (n-C16:0)  (cytosol)
   Genes: WP_026173129.1 or (WP_018062986.1 and WP_026173129.1)

34. Acyl-phosphate:glycerol-3-phosphate acyltransferase (C16:0) (APG3PAT160)
   Glycerol 3-phosphate + Hexadecanoyl-phosphate (n-C16:0) => 1-hexadecanoyl-sn-glycerol 3-phosphate + H+ + Phosphate  (cytosol)
   Genes: WP_018066737.1

35. 1-hexadecanoyl-sn-glycerol 3-phosphate O-acyltransferase (n-C16:0) (AGPAT160), EC 2.3.1.51
   1-hexadecanoyl-sn-glycerol 3-phosphate + Palmitoyl-ACP (n-C16:0ACP) => Acyl carrier protein + 1,2-dihexadecanoyl-sn-glycerol 3-phosphate  (cytosol)
   Genes: WP_018063858.1

36. CDP-diacylglycerol synthetase (n-C16:0) (DASYN160), EC 2.7.7.41
   CTP + H+ + 1,2-dihexadecanoyl-sn-glycerol 3-phosphate => CDP-1,2-dihexadecanoylglycerol + Diphosphate  (cytosol)
   Genes: WP_018064166.1 or WP_018066704.1

37. Phosphatidylglycerol synthase (n-C16:0) (PGSA160), EC 2.7.8.5
   CDP-1,2-dihexadecanoylglycerol + Glycerol 3-phosphate => CMP + H+ + Phosphatidylglycerophosphate (dihexadecanoyl, n-C16:0)  (cytosol)
   Genes: WP_018064137.1 or WP_018064255.1

38. Phosphatidylglycerol phosphate phosphatase (n-C16:0) (PGPP160), EC 3.1.3.27
   H2O + Phosphatidylglycerophosphate (dihexadecanoyl, n-C16:0) => Phosphatidylglycerol (dihexadecanoyl, n-C16:0) + Phosphate  (cytosol)

39. Phosphatidylserine syntase (n-C16:0) (PSSA160), EC 2.7.8.8
   CDP-1,2-dihexadecanoylglycerol + L-Serine => CMP + H+ + Phosphatidylserine (dihexadecanoyl, n-C16:0)  (cytosol)
   Genes: WP_018066461.1 or WP_026173358.1

40. Phosphatidylserine decarboxylase (n-C16:0) (PSD160), EC 4.1.1.65
   H+ + Phosphatidylserine (dihexadecanoyl, n-C16:0) => CO2 + Phosphatidylethanolamine (dihexadecanoyl, n-C16:0)  (cytosol)
   Genes: WP_079920793.1

41. Phosphatidate phosphatase (n-C16:0) (PAPA160), EC 3.1.3.4
   H2O + 1,2-dihexadecanoyl-sn-glycerol 3-phosphate => 1,2-Diacyl-sn-glycerol (dihexadecanoyl, n-C16:0) + Phosphate  (cytosol)

42. Diacylglycerol kinase (n-C16:0) (DAGK160), EC 2.7.1.107
   1,2-Diacyl-sn-glycerol (dihexadecanoyl, n-C16:0) + ATP => ADP + H+ + 1,2-dihexadecanoyl-sn-glycerol 3-phosphate  (cytosol)
   Genes: WP_018066344.1

43. Acyl-(acyl carrier protein):phosphate acyltransferase (C16:1) (ACPPAT161)
   H+ + Cis-hexadec-9-enoyl-[acyl-carrier protein] (n-C16:1) + Phosphate => Acyl carrier protein + Hexadecanoyl-phosphate (n-C16:1)  (cytosol)
   Genes: WP_026173129.1 or (WP_018062986.1 and WP_026173129.1)

44. Acyl-phosphate:glycerol-3-phosphate acyltransferase (C16:1) (APG3PAT161)
   Glycerol 3-phosphate + Hexadecanoyl-phosphate (n-C16:1) => 1-hexadec-9-enoyl-sn-glycerol 3-phosphate + H+ + Phosphate  (cytosol)
   Genes: WP_018066737.1

45. 1-hexadec-7-enoyl-sn-glycerol 3-phosphate O-acyltransferase (n-C16:1) (AGPAT161), EC 2.3.1.51
   1-hexadec-9-enoyl-sn-glycerol 3-phosphate + Cis-hexadec-9-enoyl-[acyl-carrier protein] (n-C16:1) => Acyl carrier protein + 1,2-dihexadec-9-enoyl-sn-glycerol 3-phosphate  (cytosol)
   Genes: WP_018063858.1

46. CDP-diacylglycerol synthetase (n-C16:1) (DASYN161), EC 2.7.7.41
   CTP + H+ + 1,2-dihexadec-9-enoyl-sn-glycerol 3-phosphate => CDP-1,2-dihexadec-9-enoylglycerol + Diphosphate  (cytosol)
   Genes: WP_018064166.1 or WP_018066704.1

47. Phosphatidylglycerol synthase (n-C16:1) (PGSA161), EC 2.7.8.5
   CDP-1,2-dihexadec-9-enoylglycerol + Glycerol 3-phosphate => CMP + H+ + Phosphatidylglycerophosphate (dihexadec-9-enoyl, n-C16:1)  (cytosol)
   Genes: WP_018064137.1 or WP_018064255.1

48. Phosphatidylglycerol phosphate phosphatase (n-C16:1) (PGPP161), EC 3.1.3.27
   H2O + Phosphatidylglycerophosphate (dihexadec-9-enoyl, n-C16:1) => Phosphatidylglycerol (dihexadec-9-enoyl, n-C16:1) + Phosphate  (cytosol)

49. Phosphatidylserine syntase (n-C16:1) (PSSA161), EC 2.7.8.8
   CDP-1,2-dihexadec-9-enoylglycerol + L-Serine => CMP + H+ + Phosphatidylserine (dihexadec-9-enoyl, n-C16:1)  (cytosol)
   Genes: WP_026173358.1

50. Phosphatidylserine decarboxylase (n-C16:1) (PSD161), EC 4.1.1.65
   H+ + Phosphatidylserine (dihexadec-9-enoyl, n-C16:1) => CO2 + Phosphatidylethanolamine (dihexadec-9enoyl, n-C16:1)  (cytosol)
   Genes: WP_079920793.1

51. Acyl-(acyl carrier protein):phosphate acyltransferase (C18:0) (ACPPAT180)
   H+ + Octadecanoyl-ACP (n-C18:0ACP) + Phosphate => Acyl carrier protein + Octadecanoyl-phosphate (n-C18:0)  (cytosol)
   Genes: WP_026173129.1 or (WP_018062986.1 and WP_026173129.1)

52. Acyl-phosphate:glycerol-3-phosphate acyltransferase (C18:0) (APG3PAT180)
   Glycerol 3-phosphate + Octadecanoyl-phosphate (n-C18:0) => 1-octadecanoyl-sn-glycerol 3-phosphate + H+ + Phosphate  (cytosol)
   Genes: WP_018066737.1

53. 1-octadecanoyl-sn-glycerol 3-phosphate O-acyltransferase (n-C18:0) (AGPAT180), EC 2.3.1.51
   1-octadecanoyl-sn-glycerol 3-phosphate + Octadecanoyl-ACP (n-C18:0ACP) => Acyl carrier protein + 1,2-dioctadecanoyl-sn-glycerol 3-phosphate  (cytosol)
   Genes: WP_018063858.1

54. CDP-diacylglycerol synthetase (n-C18:0) (DASYN180), EC 2.7.7.41
   CTP + H+ + 1,2-dioctadecanoyl-sn-glycerol 3-phosphate => CDP-1,2-dioctadecanoylglycerol + Diphosphate  (cytosol)
   Genes: WP_018064166.1 or WP_018066704.1

55. Phosphatidylglycerol synthase (n-C18:0) (PGSA180), EC 2.7.8.5
   CDP-1,2-dioctadecanoylglycerol + Glycerol 3-phosphate => CMP + H+ + Phosphatidylglycerophosphate (dioctadecanoyl, n-C18:0)  (cytosol)
   Genes: WP_018064137.1 or WP_018064255.1

56. Phosphatidylglycerol phosphate phosphatase (n-C18:0) (PGPP180), EC 3.1.3.27
   H2O + Phosphatidylglycerophosphate (dioctadecanoyl, n-C18:0) => Phosphatidylglycerol (dioctadecanoyl, n-C18:0) + Phosphate  (cytosol)

57. Phosphatidylserine syntase (n-C18:0) (PSSA180), EC 2.7.8.8
   CDP-1,2-dioctadecanoylglycerol + L-Serine => CMP + H+ + Phosphatidylserine (dioctadecanoyl, n-C18:0)  (cytosol)
   Genes: WP_018066461.1 or WP_026173358.1

58. Phosphatidylserine decarboxylase (n-C18:0) (PSD180), EC 4.1.1.65
   H+ + Phosphatidylserine (dioctadecanoyl, n-C18:0) => CO2 + Phosphatidylethanolamine (dioctadecanoyl, n-C18:0)  (cytosol)
   Genes: WP_079920793.1

59. Phosphatidate phosphatase (n-C18:0) (PAPA180)
   H2O + 1,2-dioctadecanoyl-sn-glycerol 3-phosphate => 1,2-Diacyl-sn-glycerol (dioctadecanoyl, n-C18:0) + Phosphate  (cytosol)

60. Diacylglycerol kinase (n-C18:0) (DAGK180)
   1,2-Diacyl-sn-glycerol (dioctadecanoyl, n-C18:0) + ATP => ADP + H+ + 1,2-dioctadecanoyl-sn-glycerol 3-phosphate  (cytosol)
   Genes: WP_018066344.1

61. Acyl-(acyl carrier protein):phosphate acyltransferase (C18:1) (ACPPAT181)
   H+ + Cis-octadec-11-enoyl-[acyl-carrier protein] (n-C18:1) + Phosphate => Acyl carrier protein + Octadecanoyl-phosphate (n-C18:1)  (cytosol)
   Genes: WP_026173129.1 or (WP_018062986.1 and WP_026173129.1)

62. Acyl-phosphate:glycerol-3-phosphate acyltransferase (C18:1) (APG3PAT181)
   Glycerol 3-phosphate + Octadecanoyl-phosphate (n-C18:1) => 1-octadec-11-enoyl-sn-glycerol 3-phosphate + H+ + Phosphate  (cytosol)
   Genes: WP_018066737.1

63. 1-octadec-7-enoyl-sn-glycerol 3-phosphate O-acyltransferase (n-C18:1) (AGPAT181), EC 2.3.1.51
   1-octadec-11-enoyl-sn-glycerol 3-phosphate + Cis-octadec-11-enoyl-[acyl-carrier protein] (n-C18:1) => Acyl carrier protein + 1,2-dioctadec-11-enoyl-sn-glycerol 3-phosphate  (cytosol)
   Genes: WP_018063858.1

64. CDP-diacylglycerol synthetase (n-C18:1) (DASYN181), EC 2.7.7.41
   CTP + H+ + 1,2-dioctadec-11-enoyl-sn-glycerol 3-phosphate => CDP-1,2-dioctadec-11-enoylglycerol + Diphosphate  (cytosol)
   Genes: WP_018064166.1 or WP_018066704.1

65. Phosphatidylglycerol synthase (n-C18:1) (PGSA181), EC 2.7.8.5
   CDP-1,2-dioctadec-11-enoylglycerol + Glycerol 3-phosphate => CMP + H+ + Phosphatidylglycerophosphate (dioctadec-11-enoyl, n-C18:1)  (cytosol)
   Genes: WP_018064137.1 or WP_018064255.1

66. Phosphatidylglycerol phosphate phosphatase (n-C18:1) (PGPP181), EC 3.1.3.27
   H2O + Phosphatidylglycerophosphate (dioctadec-11-enoyl, n-C18:1) => Phosphatidylglycerol (dioctadec-11-enoyl, n-C18:1) + Phosphate  (cytosol)

67. Phosphatidylserine syntase (n-C18:1) (PSSA181), EC 2.7.8.8
   CDP-1,2-dioctadec-11-enoylglycerol + L-Serine => CMP + H+ + Phosphatidylserine (dioctadec-11-enoyl, n-C18:1)  (cytosol)
   Genes: WP_026173358.1

68. Phosphatidylserine decarboxylase (n-C18:1) (PSD181), EC 4.1.1.65
   H+ + Phosphatidylserine (dioctadec-11-enoyl, n-C18:1) => CO2 + Phosphatidylethanolamine (dioctadec-11-enoyl, n-C18:1)  (cytosol)
   Genes: WP_079920793.1

69. Phosphatidate phosphatase (n-C18:1) (PAPA181)
   H2O + 1,2-dioctadec-11-enoyl-sn-glycerol 3-phosphate => 1,2-Diacyl-sn-glycerol (dioctadec-11-enoyl, n-C18:1) + Phosphate  (cytosol)

70. Diacylglycerol kinase (n-C18:1) (DAGK181)
   1,2-Diacyl-sn-glycerol (dioctadec-11-enoyl, n-C18:1) + ATP => ADP + H+ + 1,2-dioctadec-11-enoyl-sn-glycerol 3-phosphate  (cytosol)
   Genes: WP_018066344.1

71. Glycerophosphodiester phosphodiesterase (Glycerophosphocholine) (GPDDA1), EC 3.1.4.46
   Sn-Glycero-3-phosphocholine + H2O => Choline + Glycerol 3-phosphate + H+  (cytosol)
   Genes: WP_018063994.1 or WP_018064706.1 or WP_018064711.1

72. Glycerol-3-phosphate dehydrogenase (NAD) (G3PD1), EC 1.1.1.94
   Glycerol 3-phosphate + NAD+ <=> Dihydroxyacetone phosphate + H+ + NADH  (cytosol)
   Genes: WP_018062799.1 or WP_051085193.1

73. Glycerol-3-phosphate dehydrogenase (NADP) (G3PD2_1), EC 1.1.1.94
   Dihydroxyacetone phosphate + H+ + NADPH => Glycerol 3-phosphate + NADP+  (cytosol)
   Genes: WP_018062799.1

74. Glycerophosphodiester phosphodiesterase (Glycerophosphoethanolamine) (GPDDA2), EC 3.1.4.46
   Sn-Glycero-3-phosphoethanolamine + H2O => Ethanolamine + Glycerol 3-phosphate + H+  (cytosol)
   Genes: WP_018063994.1 or WP_018064706.1 or WP_018064711.1

75. Glycerophosphodiester phosphodiesterase (Glycerophosphoserine) (GPDDA3), EC 3.1.4.46
   Glycerophosphoserine + H2O => Glycerol 3-phosphate + H+ + L-Serine  (cytosol)
   Genes: WP_018063994.1 or WP_018064711.1

76. Glycerophosphodiester phosphodiesterase (Glycerophosphoglycerol) (GPDDA4), EC 3.1.4.46
   Glycerophosphoglycerol + H2O => Glycerol + Glycerol 3-phosphate + H+  (cytosol)
   Genes: WP_018063994.1 or WP_018064711.1

77. Glycerophosphodiester phosphodiesterase (Glycerophosphoinositol) (GPDDA5), EC 3.1.4.44
   Sn-Glycero-3-phospho-1-inositol + H2O => Glycerol 3-phosphate + H+ + Myo-Inositol  (cytosol)
   Genes: WP_018063994.1 or WP_018064711.1

78. Phosphatidylglycerol phosphate phosphatase (periplasm, n-C14:0) (PGPP120pp), EC 3.1.3.27
   H2O + Phosphatidylglycerophosphate (didodecanoyl, n-C12:0) => Phosphatidylglycerol (didodecanoyl, n-C12:0) + Phosphate  (periplasm)

79. Cardiolipin synthase (periplasmic, n-C12:0) (CLPNS120pp)
   2 Phosphatidylglycerol (didodecanoyl, n-C12:0) <=> Cardiolipin (tetradodecanoyl, n-C12:0) + Glycerol  (periplasm)
   Genes: WP_018067423.1

80. Cardiolipin hydrolase (periplasm, n-C12:0) (CLPNH120pp)
   Cardiolipin (tetradodecanoyl, n-C12:0) + H2O => H+ + 1,2-didodecanoyl-sn-glycerol 3-phosphate + Phosphatidylglycerol (didodecanoyl, n-C12:0)  (periplasm)

81. Phospholipase A2 (phosphatidate, n-C12:0) (periplasm) (PLIPA2A120pp), EC 3.1.1.4
   H2O + 1,2-didodecanoyl-sn-glycerol 3-phosphate => 1-dodecanoyl-sn-glycerol 3-phosphate + Dodecanoate (n-C12:0) + H+  (periplasm)

82. Lysophospholipase L1 (2-acylglycerophosphotidate, n-C12:0) (periplasm) (LPLIPAL1A120pp), EC 3.1.1.5
   1-dodecanoyl-sn-glycerol 3-phosphate + H2O => Dodecanoate (n-C12:0) + Glycerol 3-phosphate + H+  (periplasm)
   Genes: WP_018064777.1

83. Cardiolipin synthase (periplasmic, n-C14:0) (CLPNS140pp)
   2 Phosphatidylglycerol (ditetradecanoyl, n-C14:0) <=> Cardiolipin (tetratetradecanoyl, n-C14:0) + Glycerol  (periplasm)
   Genes: WP_018067423.1

84. Cardiolipin hydrolase (periplasm, n-C14:0) (CLPNH140pp)
   Cardiolipin (tetratetradecanoyl, n-C14:0) + H2O => H+ + 1,2-ditetradecanoyl-sn-glycerol 3-phosphate + Phosphatidylglycerol (ditetradecanoyl, n-C14:0)  (periplasm)

85. Phospholipase A2 (phosphatidate, n-C14:0) (periplasm) (PLIPA2A140pp), EC 3.1.1.4
   H2O + 1,2-ditetradecanoyl-sn-glycerol 3-phosphate => 1-tetradecanoyl-sn-glycerol 3-phosphate + H+ + Tetradecanoate (n-C14:0)  (periplasm)

86. Lysophospholipase L1 (2-acylglycerophosphotidate, n-C14:0) (periplasm) (LPLIPAL1A140pp), EC 3.1.1.5
   1-tetradecanoyl-sn-glycerol 3-phosphate + H2O => Glycerol 3-phosphate + H+ + Tetradecanoate (n-C14:0)  (periplasm)
   Genes: WP_018064777.1

87. Cardiolipin synthase (periplasmic, n-C14:1) (CLPNS141pp)
   2 Phosphatidylglycerol (ditetradec-7-enoyl, n-C14:1) <=> Cardiolipin (tetratetradec-7-enoyl, n-C14:1) + Glycerol  (periplasm)
   Genes: WP_018067423.1

88. Cardiolipin hydrolase (periplasm, n-C14:1) (CLPNH141pp)
   Cardiolipin (tetratetradec-7-enoyl, n-C14:1) + H2O => H+ + 1,2-ditetradec-7-enoyl-sn-glycerol 3-phosphate + Phosphatidylglycerol (ditetradec-7-enoyl, n-C14:1)  (periplasm)

89. Phospholipase A2 (phosphatidate, n-C14:1) (periplasm) (PLIPA2A141pp), EC 3.1.1.4
   H2O + 1,2-ditetradec-7-enoyl-sn-glycerol 3-phosphate => 1-tetradec-7-enoyl-sn-glycerol 3-phosphate + H+ + Tetradecenoate (n-C14:1)  (periplasm)

90. Lysophospholipase L1 (2-acylglycerophosphotidate, n-C14:1) (periplasm) (LPLIPAL1A141pp), EC 3.1.1.5
   1-tetradec-7-enoyl-sn-glycerol 3-phosphate + H2O => Glycerol 3-phosphate + H+ + Tetradecenoate (n-C14:1)  (periplasm)
   Genes: WP_018064777.1

91. Cardiolipin synthase (periplasmic, n-C16:0) (CLPNS160pp)
   2 Phosphatidylglycerol (dihexadecanoyl, n-C16:0) <=> Cardiolipin (tetrahexadecanoyl, n-C16:0) + Glycerol  (periplasm)
   Genes: WP_018067423.1

92. Cardiolipin hydrolase (periplasm, n-C16:0) (CLPNH160pp)
   Cardiolipin (tetrahexadecanoyl, n-C16:0) + H2O => H+ + 1,2-dihexadecanoyl-sn-glycerol 3-phosphate + Phosphatidylglycerol (dihexadecanoyl, n-C16:0)  (periplasm)

93. Phospholipase A2 (phosphatidate, n-C16:0) (periplasm) (PLIPA2A160pp), EC 3.1.1.4
   H2O + 1,2-dihexadecanoyl-sn-glycerol 3-phosphate => 1-hexadecanoyl-sn-glycerol 3-phosphate + H+ + Hexadecanoate (n-C16:0)  (periplasm)

94. Lysophospholipase L1 (2-acylglycerophosphotidate, n-C16:0) (periplasm) (LPLIPAL1A160pp), EC 3.1.1.5
   1-hexadecanoyl-sn-glycerol 3-phosphate + H2O => Glycerol 3-phosphate + H+ + Hexadecanoate (n-C16:0)  (periplasm)
   Genes: WP_018064777.1

95. Cardiolipin synthase (periplasmic, n-C16:1) (CLPNS161pp)
   2 Phosphatidylglycerol (dihexadec-9-enoyl, n-C16:1) <=> Cardiolipin (tetrahexadec-9-enoyl, n-C16:1) + Glycerol  (periplasm)
   Genes: WP_018067423.1

96. Cardiolipin hydrolase (periplasm, n-C16:1) (CLPNH161pp)
   Cardiolipin (tetrahexadec-9-enoyl, n-C16:1) + H2O => H+ + 1,2-dihexadec-9-enoyl-sn-glycerol 3-phosphate + Phosphatidylglycerol (dihexadec-9-enoyl, n-C16:1)  (periplasm)

97. Phospholipase A2 (phosphatidate, n-C16:1) (periplasm) (PLIPA2A161pp)
   H2O + 1,2-dihexadec-9-enoyl-sn-glycerol 3-phosphate => 1-hexadec-9-enoyl-sn-glycerol 3-phosphate + H+ + Hexadecenoate (n-C16:1)  (periplasm)

98. Lysophospholipase L1 (2-acylglycerophosphotidate, n-C16:1) (periplasm) (LPLIPAL1A161pp)
   1-hexadec-9-enoyl-sn-glycerol 3-phosphate + H2O => Glycerol 3-phosphate + H+ + Hexadecenoate (n-C16:1)  (periplasm)
   Genes: WP_018064777.1

99. Cardiolipin synthase (periplasmic, n-C18:0) (CLPNS180pp)
   2 Phosphatidylglycerol (dioctadecanoyl, n-C18:0) <=> Cardiolipin (tetraoctadecanoyl, n-C18:0) + Glycerol  (periplasm)
   Genes: WP_018067423.1

100. Cardiolipin hydrolase (periplasm, n-C18:0) (CLPNH180pp)
   Cardiolipin (tetraoctadecanoyl, n-C18:0) + H2O => H+ + 1,2-dioctadecanoyl-sn-glycerol 3-phosphate + Phosphatidylglycerol (dioctadecanoyl, n-C18:0)  (periplasm)

101. Phospholipase A2 (phosphatidate, n-C18:0) (periplasm) (PLIPA2A180pp), EC 3.1.1.4
   H2O + 1,2-dioctadecanoyl-sn-glycerol 3-phosphate => 1-octadecanoyl-sn-glycerol 3-phosphate + H+ + Octadecanoate (n-C18:0)  (periplasm)

102. Lysophospholipase L1 (2-acylglycerophosphotidate, n-C18:0) (periplasm) (LPLIPAL1A180pp), EC 3.1.1.5
   1-octadecanoyl-sn-glycerol 3-phosphate + H2O => Glycerol 3-phosphate + H+ + Octadecanoate (n-C18:0)  (periplasm)
   Genes: WP_018064777.1

103. Cardiolipin synthase (periplasmic, n-C18:1) (CLPNS181pp)
   2 Phosphatidylglycerol (dioctadec-11-enoyl, n-C18:1) <=> Cardiolipin (tetraoctadec-11-enoyl, n-C18:1) + Glycerol  (periplasm)
   Genes: WP_018067423.1

104. Cardiolipin hydrolase (periplasm, n-C18:1) (CLPNH181pp)
   Cardiolipin (tetraoctadec-11-enoyl, n-C18:1) + H2O => H+ + 1,2-dioctadec-11-enoyl-sn-glycerol 3-phosphate + Phosphatidylglycerol (dioctadec-11-enoyl, n-C18:1)  (periplasm)

105. Phospholipase A2 (phosphatidate, n-C18:1) (periplasm) (PLIPA2A181pp)
   H2O + 1,2-dioctadec-11-enoyl-sn-glycerol 3-phosphate => 1-octadec-11-enoyl-sn-glycerol 3-phosphate + H+ + Octadecenoate (n-C18:1)  (periplasm)

106. Lysophospholipase L1 (2-acylglycerophosphotidate, n-C18:1) (periplasm) (LPLIPAL1A181pp)
   1-octadec-11-enoyl-sn-glycerol 3-phosphate + H2O => Glycerol 3-phosphate + H+ + Octadecenoate (n-C18:1)  (periplasm)
   Genes: WP_018064777.1

107. Phospholipase A2 (phosphatidylglycerol, n-C18:1) (periplasm) (PLIPA2G181pp)
   H2O + Phosphatidylglycerol (dioctadec-11-enoyl, n-C18:1) => 1-Acyl-sn-glycero-3-phosphoglycerol (n-C18:1) + H+ + Octadecenoate (n-C18:1)  (periplasm)

108. Lysophospholipase L1 (2-acylglycerophosphoglycerol, n-C18:1) (periplasm) (LPLIPAL1G181pp)
   1-Acyl-sn-glycero-3-phosphoglycerol (n-C18:1) + H2O => Glycerophosphoglycerol + H+ + Octadecenoate (n-C18:1)  (periplasm)
   Genes: WP_018064777.1

109. Phosphatidylglycerol phosphate phosphatase (periplasm, n-C14:0) (PGPP140pp)
   H2O + Phosphatidylglycerophosphate (ditetradecanoyl, n-C14:0) => Phosphatidylglycerol (ditetradecanoyl, n-C14:0) + Phosphate  (periplasm)

110. Phosphatidylglycerol phosphate phosphatase (periplasm, n-C14:1) (PGPP141pp)
   H2O + Phosphatidylglycerophosphate (ditetradec-7-enoyl, n-C14:1) => Phosphatidylglycerol (ditetradec-7-enoyl, n-C14:1) + Phosphate  (periplasm)

111. Phosphatidylglycerol phosphate phosphatase (periplasm, n-C16:0) (PGPP160pp), EC 3.1.3.27
   H2O + Phosphatidylglycerophosphate (dihexadecanoyl, n-C16:0) => Phosphatidylglycerol (dihexadecanoyl, n-C16:0) + Phosphate  (periplasm)

112. Phosphatidylglycerol phosphate phosphatase (periplasm, n-C16:1) (PGPP161pp), EC 3.1.3.27
   H2O + Phosphatidylglycerophosphate (dihexadec-9-enoyl, n-C16:1) => Phosphatidylglycerol (dihexadec-9-enoyl, n-C16:1) + Phosphate  (periplasm)

113. Phosphatidylglycerol phosphate phosphatase (periplasm, n-C18:0) (PGPP180pp), EC 3.1.3.27
   H2O + Phosphatidylglycerophosphate (dioctadecanoyl, n-C18:0) => Phosphatidylglycerol (dioctadecanoyl, n-C18:0) + Phosphate  (periplasm)

114. Phosphatidylglycerol phosphate phosphatase (periplasm, n-C18:1) (PGPP181pp), EC 3.1.3.27
   H2O + Phosphatidylglycerophosphate (dioctadec-11-enoyl, n-C18:1) => Phosphatidylglycerol (dioctadec-11-enoyl, n-C18:1) + Phosphate  (periplasm)

115. Phospholipase A2 (phosphatidylethanolamine, n-C12:0) (periplasm) (PLIPA2E120pp)
   H2O + Phosphatidylethanolamine (didodecanoyl, n-C12:0) => 1-Acyl-sn-glycero-3-phosphoethanolamine (n-C12:0) + Dodecanoate (n-C12:0) + H+  (periplasm)

116. Lysophospholipase L1 (2-acylglycerophosphoethanolamine, n-C12:0) (periplasm) (LPLIPAL1E120pp)
   1-Acyl-sn-glycero-3-phosphoethanolamine (n-C12:0) + H2O => Dodecanoate (n-C12:0) + Sn-Glycero-3-phosphoethanolamine + H+  (periplasm)
   Genes: WP_018064777.1

117. Phospholipase A2 (phosphatidylethanolamine, n-C14:0) (periplasm) (PLIPA2E140pp)
   H2O + Phosphatidylethanolamine (ditetradecanoyl, n-C14:0) => 1-Acyl-sn-glycero-3-phosphoethanolamine (n-C14:0) + H+ + Tetradecanoate (n-C14:0)  (periplasm)

118. Lysophospholipase L1 (2-acylglycerophosphoethanolamine, n-C14:0) (periplasm) (LPLIPAL1E140pp)
   1-Acyl-sn-glycero-3-phosphoethanolamine (n-C14:0) + H2O => Sn-Glycero-3-phosphoethanolamine + H+ + Tetradecanoate (n-C14:0)  (periplasm)
   Genes: WP_018064777.1

119. Phospholipase A2 (phosphatidylethanolamine, n-C14:1) (periplasm) (PLIPA2E141pp)
   H2O + Phosphatidylethanolamine (ditetradec-7-enoyl, n-C14:1) => 1-Acyl-sn-glycero-3-phosphoethanolamine (n-C14:1) + H+ + Tetradecenoate (n-C14:1)  (periplasm)

120. Lysophospholipase L1 (2-acylglycerophosphoethanolamine, n-C14:1) (periplasm) (LPLIPAL1E141pp)
   1-Acyl-sn-glycero-3-phosphoethanolamine (n-C14:1) + H2O => Sn-Glycero-3-phosphoethanolamine + H+ + Tetradecenoate (n-C14:1)  (periplasm)
   Genes: WP_018064777.1

121. Phospholipase A2 (phosphatidylethanolamine, n-C16:0) (periplasm) (PLIPA2E160pp)
   H2O + Phosphatidylethanolamine (dihexadecanoyl, n-C16:0) => 1-Acyl-sn-glycero-3-phosphoethanolamine (n-C16:0) + H+ + Hexadecanoate (n-C16:0)  (periplasm)

122. Lysophospholipase L1 (2-acylglycerophosphoethanolamine, n-C16:0) (periplasm) (LPLIPAL1E160pp)
   1-Acyl-sn-glycero-3-phosphoethanolamine (n-C16:0) + H2O => Sn-Glycero-3-phosphoethanolamine + H+ + Hexadecanoate (n-C16:0)  (periplasm)
   Genes: WP_018064777.1

123. Phospholipase A2 (phosphatidylethanolamine, n-C16:1) (periplasm) (PLIPA2E161pp)
   H2O + Phosphatidylethanolamine (dihexadec-9enoyl, n-C16:1) => 1-Acyl-sn-glycero-3-phosphoethanolamine (n-C16:1) + H+ + Hexadecenoate (n-C16:1)  (periplasm)

124. Lysophospholipase L1 (2-acylglycerophosphoethanolamine, n-C16:1) (periplasm) (LPLIPAL1E161pp)
   1-Acyl-sn-glycero-3-phosphoethanolamine (n-C16:1) + H2O => Sn-Glycero-3-phosphoethanolamine + H+ + Hexadecenoate (n-C16:1)  (periplasm)
   Genes: WP_018064777.1

125. Phospholipase A2 (phosphatidylethanolamine, n-C18:0) (periplasm) (PLIPA2E180pp)
   H2O + Phosphatidylethanolamine (dioctadecanoyl, n-C18:0) => 1-Acyl-sn-glycero-3-phosphoethanolamine (n-C18:0) + H+ + Octadecanoate (n-C18:0)  (periplasm)

126. Lysophospholipase L1 (2-acylglycerophosphoethanolamine, n-C18:0) (periplasm) (LPLIPAL1E180pp)
   1-Acyl-sn-glycero-3-phosphoethanolamine (n-C18:0) + H2O => Sn-Glycero-3-phosphoethanolamine + H+ + Octadecanoate (n-C18:0)  (periplasm)
   Genes: WP_018064777.1

127. Phospholipase A2 (phosphatidylethanolamine, n-C18:1) (periplasm) (PLIPA2E181pp)
   H2O + Phosphatidylethanolamine (dioctadec-11-enoyl, n-C18:1) => 1-Acyl-sn-glycero-3-phosphoethanolamine (n-C18:1) + H+ + Octadecenoate (n-C18:1)  (periplasm)

128. Lysophospholipase L1 (2-acylglycerophosphoethanolamine, n-C18:1) (periplasm) (LPLIPAL1E181pp)
   1-Acyl-sn-glycero-3-phosphoethanolamine (n-C18:1) + H2O => Sn-Glycero-3-phosphoethanolamine + H+ + Octadecenoate (n-C18:1)  (periplasm)
   Genes: WP_018064777.1